Transferases: transferring sulfur-containing groups (EC 2.8) in the metabolic network seed_Seed196627_4 of Corynebacterium glutamicum (strain ATCC 13032 / DSM 20300 / JCM 1318 / BCRC 11384 / CCUG 27702 / LMG 3730 / NBRC 12168 / NCIMB 10025 / NRRL B-2784 / 534)

- Biotin synthase (rxn08180): (4R,5S)-dethiobiotin + sulfur + S-adenosyl-L-methionine => 5'-deoxyadenosine + biotin + H(+) + L-methionine [cytoplasm]. Genes: peg.110. EC 2.8.1.6
- Succinyl-CoA:3-oxoadipate CoA-transferase (rxn02143): succinyl-CoA + 3-oxoadipate <=> 3-oxoadipyl-CoA + succinate [cytoplasm]. Genes: peg.2415 and peg.2473. EC 2.8.3.6
